Phospholipid metabolism in Alcanivorax borkumensis SK2

Class: Lipid metabolism. Proteins placed by automatic annotation (unreviewed entries).

Member: acyl phosphate:glycerol-3-phosphate acyltransferase (EC 2.3.1.275). Genes: plsY (ABO_2058, Q0VMU2)
  an acyl phosphate + sn-glycerol 3-phosphate = a 1-acyl-sn-glycero-3-phosphate + phosphate [RHEA:34075]
